Fatty acid beta-oxidation in Halomonas urumqiensis

Class: Lipid metabolism. Proteins placed by automatic annotation (unreviewed entries).

Member: long-chain-acyl-CoA dehydrogenase (EC 1.3.8.8); medium-chain acyl-CoA dehydrogenase (EC 1.3.8.7). Genes: fadE (C1H70_11580, A0A2N7UG73)
  a long-chain 2,3-saturated fatty acyl-CoA + oxidized [electron-transfer flavoprotein] + H(+) = a long-chain (2E)-enoyl-CoA + reduced [electron-transfer flavoprotein] [RHEA:17721]
  a medium-chain 2,3-saturated fatty acyl-CoA + oxidized [electron-transfer flavoprotein] + H(+) = a medium-chain (2E)-enoyl-CoA + reduced [electron-transfer flavoprotein] [RHEA:14477]
Member: acetyl-CoA C-acyltransferase (EC 2.3.1.16). Genes: fadA (C1H70_11000, A0A2N7UH11)
  an acyl-CoA + acetyl-CoA = a 3-oxoacyl-CoA + CoA [RHEA:21564]
Member: 3-hydroxyacyl-CoA dehydrogenase (EC 1.1.1.35). Genes: C1H70_10995 (A0A2N7UH08), C1H70_04345 (A0A2N7UMK0)
  a (3S)-3-hydroxyacyl-CoA + NAD(+) = a 3-oxoacyl-CoA + NADH + H(+) [RHEA:22432]
